Tetrahydrofolate interconversion in Corticimicrobacter populi

Class: One-carbon metabolism. Proteins placed by automatic annotation (unreviewed entries).

Member: glycine hydroxymethyltransferase (EC 2.1.2.1). Genes: glyA (DD235_13935, A0A2V1JUW7), glyA (DD235_02015, A0A2V1K669)
  (6R)-5,10-methylene-5,6,7,8-tetrahydrofolate + glycine + H2O = (6S)-5,6,7,8-tetrahydrofolate + L-serine [RHEA:15481]
Member: methylenetetrahydrofolate reductase (NADH) (EC 1.5.1.54); methylenetetrahydrofolate reductase [NAD(P)H] (EC 1.5.1.20). Genes: metF (DD235_16295, A0A2V1JXL9), DD235_03455 (A0A2V1K7Z5)
  (6S)-5-methyl-5,6,7,8-tetrahydrofolate + NAD(+) = (6R)-5,10-methylene-5,6,7,8-tetrahydrofolate + NADH + H(+) [RHEA:19821]
Member: methylenetetrahydrofolate dehydrogenase (NADP(+)) (EC 1.5.1.5); methenyltetrahydrofolate cyclohydrolase (EC 3.5.4.9). Genes: folD (DD235_04845, A0A2V1K2Z9)
  (6R)-5,10-methylene-5,6,7,8-tetrahydrofolate + NADP(+) = (6R)-5,10-methenyltetrahydrofolate + NADPH [RHEA:22812]
  (6R)-5,10-methenyltetrahydrofolate + H2O = (6R)-10-formyltetrahydrofolate + H(+) [RHEA:23700]
